5-phospho-alpha-D-ribose 1-diphosphate biosynthesis in Paramesorhizobium leguminum

Class: Metabolic intermediate biosynthesis. Proteins placed by automatic annotation (unreviewed entries).

Sub-pathway: 5-phospho-alpha-D-ribose 1-diphosphate from D-ribose 5-phosphate (route I)
Step 1 of 1: ribose-phosphate diphosphokinase (EC 2.7.6.1). Genes: prs (C7477_11481, A0A318T3T4)
  D-ribose 5-phosphate + ATP = 5-phospho-alpha-D-ribose 1-diphosphate + AMP + H(+) [RHEA:15609]

Sub-pathway: 5-phospho-alpha-D-ribose 1-diphosphate from D-ribose 5-phosphate (route II)
Step 3 of 3: ribose 1,5-bisphosphate phosphokinase (EC 2.7.4.23). Genes: phnN (C7477_11089, A0A318T0Y3), phnN (C7477_10293, A0A318TAE9)
  alpha-D-ribose 1,5-bisphosphate + ATP = 5-phospho-alpha-D-ribose 1-diphosphate + ADP [RHEA:20109]

Not placed at a step:
Member: phosphopentomutase (EC 5.4.2.7). Genes: deoB (C7477_10472, A0A318T547)
  2-deoxy-alpha-D-ribose 1-phosphate = 2-deoxy-D-ribose 5-phosphate [RHEA:27658]
  alpha-D-ribose 1-phosphate = D-ribose 5-phosphate [RHEA:18793]
